Organism: Capsicum annuum. Proteins placed by automatic annotation (unreviewed entries).

Member: chlorophyllase (EC 3.1.1.14). Genes: T459_07982 (A0A1U8FCR3)
  a chlorophyll + H2O = a chlorophyllide + phytol + H(+) [RHEA:19605]

Pathway: chlorophyll degradation (porphyrin-containing compound metabolism) in Capsicum annuum.
